A KEGG organism pathway
Organism: Butyrivibrio hungatei (Prokaryotes > Bacteria > Clostridia > Butyrivibrio)
Genes are placed on KEGG's reference pathway by orthology. The organism may not use every step.

Genes:
* bhn_I2384: polysaccharide pyruvyl transferase [K16710]
* bhn_I0690: MBOAT family acyltransferase [K19294]
* bhn_I0448: MBOAT family acyltransferase [K19294]
* bhn_I0461: MBOAT family acyltransferase [K19294]
* bhn_I0479: MBOAT family acyltransferase [K19294]
* bhn_I0513: MBOAT family acyltransferase [K19294]
* bhn_I0520: MBOAT family acyltransferase [K19294]
* bhn_I1592: MBOAT family acyltransferase [K19294]
* bhn_I2396: MBOAT family acyltransferase [K19294]
* bhn_I0021: MBOAT family acyltransferase [K19294]
* bhn_I0409: MBOAT family acyltransferase [K19294]
* bhn_I0783: serine O-acetyltransferase CysE [K00640; EC 2.3.1.30]

This pathway is Exopolysaccharide biosynthesis - Butyrivibrio hungatei.
KEGG pathway bhu00543
Class: Metabolism > Glycan biosynthesis and metabolism

Extracellular polysaccharides or exopolysaccharides (EPS) are diverse macromolecules synthesized by microorganisms and secreted into the surrounding environment. Major parts of biofilms for bacterial communities are formed by exopolysaccharides, such as colonic acid, alginate, Psl polysaccharide, poly-N-acetyl-glucosamine and vibrio polysaccharide. Other examples of EPSs include amylovoran and stewartan in plant-pathogenic bacteria, as well as industrially used xanthan.
